Organism: Plasmodium gonderi. Proteins placed by automatic annotation (unreviewed entries).

Sub-pathway: L-glutamate from 2-oxoglutarate and L-glutamine (NAD(+) route)
Step 1 of 1: glutamate synthase (NADH) (EC 1.4.1.14). Genes: PGO_131550 (A0A1Y1JQX6)
  2 L-glutamate + NAD(+) = L-glutamine + 2-oxoglutarate + NADH + H(+) [RHEA:13753]

Pathway: L-glutamate biosynthesis via GLT pathway (amino-acid biosynthesis) in Plasmodium gonderi.
